# Pentose phosphate pathway - Vreelandella venusta MA-ZP17-13
KEGG pathway hvn00030
Organism: Vreelandella venusta MA-ZP17-13 (Prokaryotes > Bacteria > other Gammaproteobacteria > Vreelandella)
Projected from a reference pathway through KEGG orthologs, so not all of it need apply to this organism.
Class: Metabolism > Carbohydrate metabolism

[Pentose phosphate pathway, non-oxidative phase, fructose-6P => ribose-5P (module M00007, complete in this genome)]
1. D-Fructose 6-phosphate + D-Glyceraldehyde 3-phosphate <=> D-Erythrose 4-phosphate + D-Xylulose 5-phosphate (R01067, EC 2.2.1.1). Catalysed by transketolase: tkt (EI420_00260), EI420_12950, EI420_12955.
2. D-Erythrose 4-phosphate + D-Fructose 6-phosphate <=> Sedoheptulose 7-phosphate + D-Glyceraldehyde 3-phosphate. Sedoheptulose 7-phosphate + D-Glyceraldehyde 3-phosphate <=> D-Erythrose 4-phosphate + D-Fructose 6-phosphate (R08575, EC 2.2.1.2). Catalysed by transaldolase: tal (EI420_06715).
3. Sedoheptulose 7-phosphate + D-Glyceraldehyde 3-phosphate <=> D-Ribose 5-phosphate + D-Xylulose 5-phosphate (R01641, EC 2.2.1.1). Catalysed by transketolase: tkt, EI420_12950, EI420_12955.
4. D-Xylulose 5-phosphate <=> D-Ribulose 5-phosphate. D-Ribulose 5-phosphate <=> D-Xylulose 5-phosphate (R01529, EC 5.1.3.1). Catalysed by ribulose-phosphate 3-epimerase: EI420_06405.
5. D-Ribulose 5-phosphate <=> D-Ribose 5-phosphate. D-Ribose 5-phosphate <=> D-Ribulose 5-phosphate (R01056, EC 5.3.1.6). Catalysed by ribose 5-phosphate isomerase A: rpiA (EI420_00090).

[Entner-Doudoroff pathway, glucose-6P => glyceraldehyde-3P + pyruvate (module M00008, complete in this genome)]
1. beta-D-Glucose 6-phosphate => D-Glucono-1,5-lactone 6-phosphate. beta-D-Glucose 6-phosphate + NADP+ <=> D-Glucono-1,5-lactone 6-phosphate + NADPH + H+ (R02736, EC 1.1.1.363, 1.1.1.49). Catalysed by glucose-6-phosphate 1-dehydrogenase: zwf (EI420_07380).
2. D-Glucono-1,5-lactone 6-phosphate => 6-Phospho-D-gluconate. D-Glucono-1,5-lactone 6-phosphate + H2O <=> 6-Phospho-D-gluconate (R02035, EC 3.1.1.31). Catalysed by 6-phosphogluconolactonase: pgl (EI420_07385).
3. 6-Phospho-D-gluconate => 2-Dehydro-3-deoxy-6-phospho-D-gluconate. 6-Phospho-D-gluconate <=> 2-Dehydro-3-deoxy-6-phospho-D-gluconate + H2O (R02036, EC 4.2.1.12). Catalysed by phosphogluconate dehydratase: EI420_07420.
4. 2-Dehydro-3-deoxy-6-phospho-D-gluconate <=> D-Glyceraldehyde 3-phosphate + Pyruvate (R05605, EC 4.1.2.14). Catalysed by 2-dehydro-3-deoxyphosphogluconate aldolase / (4S)-4-hydroxy-2-oxoglutarate aldolase: EI420_07390.

[Pentose phosphate pathway (Pentose phosphate cycle) (module M00004, partly present)]
1. beta-D-Glucose 6-phosphate => D-Glucono-1,5-lactone 6-phosphate. Reaction R02736 (zwf), as in step 1 of module M00008. Alternatively: beta-D-Glucose 6-phosphate + NAD+ <=> D-Glucono-1,5-lactone 6-phosphate + NADH + H+ (R10907, EC 1.1.1.363). Catalysed by glucose-6-phosphate 1-dehydrogenase: zwf.
2. D-Glucono-1,5-lactone 6-phosphate => 6-Phospho-D-gluconate. Reaction R02035 (pgl), as in step 2 of module M00008.
3. 6-Phospho-D-gluconate => D-Ribulose 5-phosphate. Reaction R01528 or R10221. No gene is listed for this step.
4. D-Ribulose 5-phosphate <=> D-Xylulose 5-phosphate. Reaction R01529 (EI420_06405), as in step 4 of module M00007.
5. From the product of step 3: D-Ribulose 5-phosphate <=> D-Ribose 5-phosphate. Reaction R01056 (rpiA), as in step 5 of module M00007.
6. D-Ribose 5-phosphate + D-Xylulose 5-phosphate <=> Sedoheptulose 7-phosphate + D-Glyceraldehyde 3-phosphate. Reaction R01641 (tkt, EI420_12950, EI420_12955), as in step 3 of module M00007.
7. Sedoheptulose 7-phosphate + D-Glyceraldehyde 3-phosphate <=> D-Erythrose 4-phosphate + D-Fructose 6-phosphate. Reaction R08575 (tal), as in step 2 of module M00007.
8. D-Erythrose 4-phosphate + D-Xylulose 5-phosphate <=> D-Fructose 6-phosphate + D-Glyceraldehyde 3-phosphate. Reaction R01067 (tkt, EI420_12950, EI420_12955), as in step 1 of module M00007.
9. D-Fructose 6-phosphate <=> alpha-D-Glucose 6-phosphate. alpha-D-Glucose 6-phosphate <=> D-Fructose 6-phosphate (R13199, EC 5.3.1.9). Catalysed by glucose-6-phosphate isomerase: EI420_07220, EI420_12460.
10. alpha-D-Glucose 6-phosphate <=> beta-D-Glucose 6-phosphate (R02739, EC 5.3.1.9). Catalysed by glucose-6-phosphate isomerase: EI420_07220, EI420_12460.

[Formaldehyde assimilation, ribulose monophosphate pathway (module M00345, partly present)]
1. D-Ribulose 5-phosphate + Formaldehyde <=> D-arabino-Hex-3-ulose 6-phosphate. Reaction R05338. No gene is listed for this step.
2. D-arabino-Hex-3-ulose 6-phosphate <=> D-Fructose 6-phosphate. Reaction R05339. No gene is listed for this step.
3. D-Fructose 6-phosphate => D-Fructose 1,6-bisphosphate. ATP + D-Fructose 6-phosphate <=> ADP + D-Fructose 1,6-bisphosphate (R00756, EC 2.7.1.11). Catalysed by ATP-dependent phosphofructokinase / diphosphate-dependent phosphofructokinase: EI420_10255.
4. D-Fructose 1,6-bisphosphate <=> D-Glyceraldehyde 3-phosphate. D-Fructose 1,6-bisphosphate <=> Glycerone phosphate + D-Glyceraldehyde 3-phosphate (R01068, EC 4.1.2.13). Catalysed by fructose-bisphosphate aldolase, class II: EI420_00235.

[Further reactions]
  D-Ribose 5-phosphate <=> 5-Phospho-alpha-D-ribose 1-diphosphate. ATP + D-Ribose 5-phosphate <=> AMP + 5-Phospho-alpha-D-ribose 1-diphosphate (R01049, EC 2.7.6.1). Catalysed by ribose-phosphate pyrophosphokinase: EI420_06210.
  6-Phospho-D-gluconate => 6-Phospho-2-dehydro-D-gluconate. 6-Phospho-D-gluconate + NAD+ <=> 6-Phospho-2-dehydro-D-gluconate + NADH + H+ (R02032, EC 1.1.1.43). Catalysed by phosphogluconate 2-dehydrogenase: EI420_12570.
  6-Phospho-D-gluconate => 6-Phospho-2-dehydro-D-gluconate. 6-Phospho-D-gluconate + NADP+ <=> 6-Phospho-2-dehydro-D-gluconate + NADPH + H+ (R02034, EC 1.1.1.43). Catalysed by phosphogluconate 2-dehydrogenase: EI420_12570.
  D-Fructose 6-phosphate <=> D-Fructose 1,6-bisphosphate. Diphosphate + D-Fructose 6-phosphate <=> Orthophosphate + D-Fructose 1,6-bisphosphate (R00764, EC 2.7.1.90). Catalysed by ATP-dependent phosphofructokinase / diphosphate-dependent phosphofructokinase: EI420_10255.
  alpha-D-Glucose 6-phosphate <=> beta-D-Fructose 6-phosphate (R02740, EC 5.3.1.9). Catalysed by glucose-6-phosphate isomerase: EI420_07220, EI420_12460.
  D-Gluconic acid => 6-Phospho-D-gluconate. ATP + D-Gluconic acid <=> ADP + 6-Phospho-D-gluconate (R01737, EC 2.7.1.12). Catalysed by gluconokinase: EI420_04980.
  2-Keto-D-gluconic acid => 6-Phospho-2-dehydro-D-gluconate. ATP + 2-Keto-D-gluconic acid <=> ADP + 6-Phospho-2-dehydro-D-gluconate (R02658, EC 2.7.1.13). Catalysed by dehydrogluconokinase: EI420_12565.
  D-Glycerate => 2-Phospho-D-glycerate. D-Glycerate + ATP <=> 2-Phospho-D-glycerate + ADP (R08572, EC 2.7.1.165). Catalysed by glycerate 2-kinase: EI420_07155.
  alpha-D-Ribose 1-phosphate <=> D-Ribose 5-phosphate (R01057, EC 5.4.2.2, 5.4.2.7). Catalysed by phosphoglucomutase: EI420_13380; phosphopentomutase: EI420_04540; phosphomannomutase / phosphoglucomutase: EI420_02435.
  2-Deoxy-D-ribose 1-phosphate <=> 2-Deoxy-D-ribose 5-phosphate (R02749, EC 5.4.2.7). Catalysed by phosphopentomutase: EI420_04540.
  2-Deoxy-D-ribose 5-phosphate <=> D-Glyceraldehyde 3-phosphate. 2-Deoxy-D-ribose 5-phosphate <=> D-Glyceraldehyde 3-phosphate + Acetaldehyde (R01066, EC 4.1.2.4). Catalysed by deoxyribose-phosphate aldolase: EI420_04550.
  D-Glucose => D-Glucono-1,5-lactone. D-Glucose + Ubiquinone <=> D-Glucono-1,5-lactone + Ubiquinol (R06620, EC 1.1.5.2). Catalysed by quinoprotein glucose dehydrogenase: EI420_04070.

[Modules complete in this genome]
  PRPP biosynthesis, ribose-5P => PRPP (M00005)
  Pentose phosphate pathway, non-oxidative phase, fructose-6P => ribose-5P (M00007)
  Entner-Doudoroff pathway, glucose-6P => glyceraldehyde-3P + pyruvate (M00008)
